UDP-alpha-D-xylose biosynthesis in Owenweeksia hongkongensis DSM 17368

Class: Nucleotide-sugar biosynthesis. Proteins placed by automatic annotation (unreviewed entries).

Other members. Genes: Oweho_1669 (G8R017)
